# DNA damage response > homologous recombination repair (HR) > single-strand annealing (SSA) pathway > protein factor (XRCC2)

Organism: Ananas comosus
Source: MapMan bin assignment (PLAZA 5.0)

Genes assigned to this bin (1):
- Aco011209

Identifier: 14.3.8.3
Parent bin: DNA damage response > homologous recombination repair (HR) > single-strand annealing (SSA) pathway
